EMBL GEMs Paenibacillus terrigena DSM 21567, a genome-scale metabolic model of Paenibacillus terrigena DSM 21567: subsystems with one or two reactions
The model file names no subsystems; reactions are grouped by the subsystem or pathway that their identifiers have in BiGG, VMH, KEGG or MetaCyc, so a group may be only a fragment of its pathway.

- 4-Aminobutanal + H2O + NADP+ -> 4-Aminobutanoate + 2 H+ + NADPH in the cytosol. 4-Aminobutyraldehyde:NAD+ oxidoreductase (EC 1.2.1.3), encoded by WP_018754959.1.
Subsystem: Urea cycle and metabolism of amino groups

- 5-Carboxymethyl-2-hydroxymuconate -> 5-Carboxy-2-oxohept-3-enedioate in the cytosol. 5 carboxymethyl 2 hydroxymuconate delta isomerase (EC 5.3.3.10), no gene assigned.
- 2-Hydroxyhepta-2-4-dienedioate <-> 2-Oxohept-3-ene-1,7-dioate in the cytosol. 2-hydroxyhepta-2,4-diene-1,7-dioate isomerase, encoded by WP_018756851.1 or WP_018759566.1.
Subsystem: Tyrosine metabolism

- Acyl carrier protein + H2O -> Apoprotein + H+ + Pantetheine 4'-phosphate in the cytosol. [acyl-carrier-protein] phosphodiesterase (EC 3.1.4.14), encoded by WP_018757484.1 or WP_018759410.1.
Subsystem: Vitamins & Cofactor Biosynthesis

- ATP + CoA + Propionate (n-C3:0) -> AMP + Propanoyl-CoA + Diphosphate in the cytosol. Acetyl-CoA synthase (propionate) (EC 6.2.1.17), encoded by WP_018756583.1.
Subsystem: Propanoate metabolism

- DAMP + DATP <-> 2 DADP in the cytosol. Adenylate kinase (d form), encoded by WP_018759692.1.
- ATP + H+ + Sulfate -> Adenosine 5'-phosphosulfate + Diphosphate in the cytosol. Sulfate adenylyltransferase (EC 2.7.7.4), encoded by WP_018759682.1.
Subsystem: Nucleotides

- 5-amino-1-(5-phospho-D-ribosyl)imidazole + H2O -> 4-Amino-5-hydroxymethyl-2-methylpyrimidine + Glycolaldehyde + 0.5 O2 + Phosphate in the cytosol. 4 amino 5 hydroxymethyl 2 methylpyrimidine synthetase, encoded by WP_018758365.1.
- Dethiobiotin + 2 Sulfur -> Biotin + H+ + Hydrogen sulfide in the cytosol. Biotin synthase (EC 2.8.1.6), encoded by WP_018754914.1.
Subsystem: Coenzymes and prosthetic groups

- 5-amino-1-(5-phospho-D-ribosyl)imidazole + ATP + CO2 + H2O -> 5-amino-1-(5-phospho-D-ribosyl)imidazole-4-carboxylate + ADP + 2 H+ + Phosphate in the cytosol. Phosphoribosylaminoimidazole carboxylase  ATP dependent, encoded by WP_018758436.1 and WP_018758437.1.
Subsystem: Purine metabolism (De novo)

- Formaldehyde + H2O + NAD+ -> Formate + 2 H+ + NADH in the cytosol. Aldehyde dehydrogenase  formaldehyde  NAD (EC 1.2.1.46), encoded by WP_018754647.1.
Subsystem: Redox Metabolism

- H2O + NAD+ + Indole 3 acetaldehyde -> 2 H+ + NADH + Indole 3 acetate in the cytosol. Aldehyde dehydrogenase (indole-3-acetaldehyde, NAD) (EC 1.2.1.3), encoded by WP_018757205.1.
- 2-Oxoglutarate + L-Tryptophan <-> L-Glutamate + Indolepyruvate in the cytosol. Tryptophan transaminase (EC 2.6.1.27), encoded by WP_018754585.1 or WP_018755784.1 or WP_018756159.1 or WP_040674808.1.
Subsystem: Tryptophan metabolism

- Allantoin [extracellular space] + H+ [extracellular space] <-> Allantoin [cytosol] + H+ [cytosol]. Allantoin transport in via proton symport, encoded by WP_018759343.1.
- ATP + IDP -> ADP + ITP in the cytosol. Nucleoside diphosphate kinase  ATPIDP (EC 2.7.4.6), encoded by WP_026263749.1.
Subsystem: Purine metabolism

- 199 H2O + Amylose (n=300 repeat units, alpha-1,4-glc) -> 100 D-Glucose + 100 Maltose in the extracellular space. Amylose hydrolysis by alpha-1,4-amylase, encoded by WP_018758667.1.
Subsystem: Starch metabolism

- L-Aspartate + H+ -> L-Alanine + CO2 in the cytosol. Aspartate 4-decarboxylase (EC 4.1.1.12), encoded by WP_018754607.1.
- Pyruvate + L-Serine <-> L-Alanine + Hydroxypyruvate in the cytosol. Serine-pyruvate aminotransferase (EC 2.6.1.51), no gene assigned.
Subsystem: Alanine, aspartate and glutamate metabolism

- Betaine aldehyde + H2O + NADP+ -> Glycine betaine + 2 H+ + NADPH in the cytosol. Betaine-aldehyde dehydrogenase (EC 1.2.1.8), encoded by WP_026264081.1.
- H2O + Choline sulfate -> Choline + H+ + Sulfate in the cytosol. CHOLINE-SULFATASE-RXN (EC 3.1.6.6), encoded by WP_018758356.1.
Subsystem: Alternate Carbon and Nitrogen source, Amines and Polyamines Metabolism

- H2O + NAD+ + Benzaldehyde -> 2 H+ + NADH + Benzoate in the cytosol. Benzaldehyde dehydrogenase (EC 1.2.1.29), encoded by WP_026263911.1.
- H2O + NAD+ + 4-Hydroxybenzaldehyde -> 4-Hydroxybenzoate + 2 H+ + NADH in the cytosol. VNDH 2 (EC 1.2.1.64), encoded by WP_026263911.1.
Subsystem: Aromatic Compound degradation

- Dihydroneopterin -> Glycolaldehyde + 2 Amino 4 hydroxy 6 hydroxymethyl 7 8 dihydropteridine in the cytosol. Dihydroneopterin aldolase, encoded by WP_018759447.1.
- 4-Aminobenzoate + 2 Amino 4 hydroxy 6 hydroxymethyl 7 8 dihydropteridine -> Dihydropteroate + H2O in the cytosol. Dihydropteroate synthase, encoded by WP_018759448.1.
Subsystem: Folate biosynthesis

- (S)-Dihydroorotate + Menaquinone 6 <-> Orotate + Menaquinol 6 in the cytosol. DHORD3 (EC 1.3.3.1), encoded by WP_018755789.1.
Subsystem: UTP/CTP de novo Synthesis

- H+ + NADP+ + 2 Reduced ferredoxin <-> NADPH + 2 Oxidized ferredoxin in the cytosol. Ferredoxin---NADP+ reductase (EC 1.18.1.2), no gene assigned.
Subsystem: Photosynthesis

- NADP+ + Reduced ferredoxin <-> H+ + NADPH + Oxidized ferredoxin in the cytosol. FRDO (EC 1.18.1.2), no gene assigned.
- D-Lactate + Menaquinone 6 -> Pyruvate + Menaquinol 6 in the cytosol. LDH D1, no gene assigned.
Subsystem: Respiratory chain

- 5,6,7,8-Tetrahydrofolate + S Aminomethyldihydrolipoylprotein -> 5,10-Methylenetetrahydrofolate + Ammonium + Dihydrolipolprotein in the cytosol. Glycine cleavage complex (EC 2.1.2.10), encoded by WP_018757988.1.
Subsystem: One carbon pool by folate

- 3 H2O + Beta-1,3/1,4-glucan (Barley, n=4, Glc beta1->3,4 Glc) -> 4 D-Glucose in the cytosol. Glucan hydrolysis by beta-1,4- and beta-1,3 glucosidase, encoded by WP_018756819.1 or WP_018756823.1.
- 5 H2O + Beta-1,3/1,4-glucan (Barley, n=6, Glc beta1->3,4 Glc) -> 6 D-Glucose in the cytosol. Glucan hydrolysis by beta-1,4- and beta-1,3 glucosidase, encoded by WP_018756819.1 or WP_018756823.1.
Subsystem: Glucan Metabolism

- 1124 H2O + Glycogen (n=1500 repeat units) (glc alpha 1,4/6 glc) -> 750 D-Glucose + 375 Maltose in the extracellular space. Glycogen hydrolysis by samylases, encoded by WP_018758667.1.
Subsystem: Glycogen Metabolism

- (R)-S-Lactoylglutathione <-> Reduced glutathione + Methylglyoxal in the cytosol. Glyoxalase I; Ni-dependent (EC 4.4.1.5), no gene assigned.
Subsystem: Calvin cycle/Pentose phosphate pathway

- 2 Reduced glutathione + Hydrogen peroxide -> Oxidized glutathione + 2 H2O in the cytosol. Glutathione peridoxase (EC 1.11.1.9), encoded by WP_018755705.1 or WP_083927125.1.
Subsystem: Glutathione metabolism

- 2 H+ + NADH + Hydroxylamine -> H2O + NAD+ + Ammonium in the cytosol. Hydroxylamine reductase (EC 1.7.99.1), encoded by WP_018755444.1.
- Nitrate + Reduced thioredoxin -> H2O + Nitrite + Oxidized thioredoxin in the cytosol. NTRARz, encoded by WP_018756256.1.
Subsystem: Nitrite metabolism

- Acetyl-CoA + 20 H+ + 7 Malonyl-CoA + 14 NADPH -> 7 CO2 + 8 CoA + 6 H2O + Hexadecanoate (n-C16:0) + 14 NADP+ in the cytosol. B-ketoacyl synthetase (palmitate, n-C16:0) (EC 2.3.1.85), encoded by WP_018754905.1 and WP_018757768.1 and WP_018757769.1 and WP_018757771.1 and WP_018759018.1.
Subsystem: Fatty acid elongation

- H2O + Laminaribiose -> 2 D-Glucose in the cytosol. Laminaribiase, encoded by WP_018756819.1 or WP_018756823.1.
Subsystem: Laminarine Metabolism

- CoA + NAD+ + Propanal <-> H+ + NADH + Propanoyl-CoA in the cytosol. Methylmalonate-semialdehyde dehydrogenase (propanol) (EC 1.2.1.87), encoded by WP_018758593.1.
Subsystem: 1 2 Propanediol Catabolism

- CoA + Malonate semialdehyde + NAD+ -> Acetyl-CoA + CO2 + NADH in the cytosol. Methylmalonate-semialdehyde dehydrogenase (malonic semialdehyde) (EC 1.2.1.27), encoded by WP_018758593.1.
Subsystem: Inositol Metabolism

- H+ + Nicotinate + 5-Phospho-alpha-D-ribose 1-diphosphate -> Nicotinate D-ribonucleotide + Diphosphate in the cytosol. NAPRTase (EC 2.4.2.11), encoded by WP_018757937.1.
Subsystem: Nicotinate and nicotinamide metabolism

- ATP + H2O -> ADP + H+ + Phosphate in the cytosol. Nucleoside-triphosphatase (ATP) (EC 3.6.4.9), encoded by WP_018756166.1 or WP_018756535.1 or WP_018756761.1 or WP_018759465.1.
- ATP + H2O -> ADP + H+ + Phosphate in the cytosol. ATP maintenance requirement (EC 3.6.1.15, 3.6.1.3, 3.6.1.5), spontaneous (no gene).
Subsystem: Biomass and maintenance functions

- 5 H+ + Nitrite + 2 Ferredoxin (reduced form 4:2) -> H2O + 2 Ferredoxin (oxidized form 4:2) + Hydroxylamine in the cytosol. Nitrite Reductase (hydroxylamine forming), no gene assigned.
Subsystem: Nitrate Reduction Pathway

- H+ + Oxalate -> CO2 + Formate in the cytosol. Oxalate decarboxylase (EC 4.1.1.2), encoded by WP_018755005.1 or WP_018759274.1.
Subsystem: Photorespiration/Glyoxylate Degredation

- ATP + Diphosphate -> ADP + Inorganic triphosphate in the cytosol. Polyphosphate kinase, encoded by WP_018756076.1.
Subsystem: Respiration

- H+ [extracellular space] + Phenylpropanoate [extracellular space] <-> H+ [cytosol] + Phenylpropanoate [cytosol]. 3-phenylpropionate transport via proton symport, reversible, encoded by WP_018755819.1.
Subsystem: Putative Transporters

- H2O + Raffinose -> D-Fructose + Melibiose in the cytosol. Raffinose hydrolyzing enzyme (EC 3.2.1.26), encoded by WP_018756200.1.
Subsystem: Raffinose Metabolism

- H2O + Raffinose -> D-Fructose + Melibiose in the periplasm. Raffinose hydrolase (EC 3.2.1.26), encoded by WP_018756200.1.
Subsystem: Alternate Carbon source

- Phosphoenolpyruvate [cytosol] + D-Sorbitol [extracellular space] -> Pyruvate [cytosol] + D-Sorbitol 6-phosphate [cytosol]. D-sorbitol transport via PEP:Pyr PTS, no gene assigned.
Subsystem: PEP-dependent transporter

- H+ [extracellular space] + D-Sorbitol [extracellular space] -> H+ [cytosol] + D-Sorbitol [cytosol]. D sorbitol transport in via proton symport, encoded by WP_018756462.1.
Subsystem: Secondary transporters

- D-Fructose 6-phosphate + UDPglucose -> H+ + Sucrose 6-phosphate + UDP in the cytosol. Sucrose phosphate synthase (EC 2.4.1.14), encoded by WP_051106942.1.
Subsystem: Glycogen and sucrose metabolism

- Succinate [cytosol] + Fumarate [extracellular space] <-> Fumarate [cytosol] + Succinate [extracellular space]. Succinate:fumarate antiporter, no gene assigned.
Subsystem: FUM transport

- 4 H+ + 3 NADPH + Sulfite -> 3 H2O + Hydrogen sulfide + 3 NADP+ in the cytosol. Sulfite reductase  NADPH2 (EC 1.8.1.2), encoded by WP_018756028.1 or WP_018756029.1.
Subsystem: Phosphate and sulfur

- DTDP-L-rhamnose + NADP+ <-> DTDP-4-dehydro-6-deoxy-L-mannose + H+ + NADPH in the cytosol. DTDP-4-dehydrorhamnose reductase (EC 1.1.1.133), encoded by WP_040675708.1.
Subsystem: Lipopolysaccharide biosynthesis

- Hydrogen peroxide + Reduced thioredoxin -> 2 H2O + Oxidized thioredoxin in the cytosol. Hydrogen peroxide reductase (thioredoxin) (EC 1.11.1.16), encoded by (WP_018754231.1 and WP_018756256.1) or (WP_018754924.1 and WP_018758854.1) or (WP_018755795.1 and WP_018756256.1).
Subsystem: Cofactor and Prosthetic Group Metabolism

- H2O + UDP-N-acetyl-D-glucosamine -> N-Acetyl-D-mannosamine + H+ + UDP in the cytosol. UDP-N-acetyl-D-glucosamine 2-epimerase (Hydrolysis) (EC 5.1.3.7), encoded by WP_018754692.1 or WP_018757566.1.
Subsystem: Aminosugar metabolism

- 2 H+ + H2O + Urea -> CO2 + 2 Ammonium in the cytosol. Urease (EC 3.5.1.5), encoded by (WP_018759220.1 and WP_018759221.1 and WP_018759222.1) or (WP_018759216.1 and WP_018759217.1 and WP_018759218.1 and WP_018759219.1 and WP_018759220.1 and WP_018759221.1 and WP_018759222.1).
Subsystem: UREA CYCLE